Target: Tjp2
Organism: Mus musculus (translated from human by orthology)
Evidence: text mining, prediction, high-throughput screens or automatic expansion of pathway diagrams; not curated as such by hand
Identifier: Q9Z0U1
Protein name: Tight junction protein 2

Text-mined or predicted regulation:
- Phosphorylation at Ser145 by Egf [BEL-Large-Corpus; PMID 17081983]
- Phosphorylation at Ser147 by Csnk1d [KEA; PMID 17570479]
- Phosphorylation at Ser239 by Cdk2 [KEA; PMID 17570479]; Gsk3b [KEA; PMID 17570479]; Mapk14 [KEA; PMID 17570479]; Rps6ka3 [KEA; PMID 17570479]
- Phosphorylation at Ser267 by Cdk2 [KEA; PMID 17570479]; Gsk3b [KEA; PMID 17570479]; Mapk14 [KEA; PMID 17570479]
- Phosphorylation at Ser1136 by Csnk1e [KEA; PMID 17570479]